L-alanine degradation via transaminase pathway in Colletotrichum orbiculare MAFF 240422

Class: Amino-acid degradation. Proteins placed by automatic annotation (unreviewed entries).

Other members. Genes: Cob_v010059 (A0A484FF81)
